EMBL GEMs Thermodesulfobacterium hydrogeniphilum DSM 14290: Alanine and Aspartate Metabolism
Organism: Thermodesulfobacterium hydrogeniphilum DSM 14290
5 reactions and 7 genes.
The model file names no subsystems; reactions are grouped by the subsystem or pathway that their identifiers have in BiGG, VMH, KEGG or MetaCyc, so a group may be only a fragment of its pathway.

- L-Alanine <=> D-Alanine in the cytosol. Alanine racemase (EC 5.1.1.1), encoded by WP_084222168.1.
- 2-Oxoglutarate + L-Alanine <=> L-Glutamate + Pyruvate in the cytosol. L-alanine transaminase (EC 2.6.1.2), encoded by WP_038055984.1.
- 2-Oxoglutarate + L-Aspartate <=> L-Glutamate + Oxaloacetate in the cytosol. Aspartate transaminase (EC 2.6.1.1), encoded by WP_038055344.1 or WP_038055984.1 or WP_038056531.1 or WP_038056993.1.
- L-Alanine + Oxaloacetate <=> L-Aspartate + Pyruvate in the cytosol. E L-alanine-alpha-keto acid aminotransferase (EC 2.6.1.12), encoded by WP_038057800.1.
- L-Aspartate + H2O + O2 => Hydrogen peroxide + Ammonium + Oxaloacetate in the cytosol. L-aspartate oxidase (EC 1.4.3.2), encoded by WP_038055881.1.

Genes: WP_084222168.1, WP_038055984.1, WP_038055881.1, WP_038055344.1, WP_038056531.1, WP_038056993.1, WP_038057800.1